Organism: Mus musculus (translated from human by orthology)
Modification: phosphorylation
Evidence: text mining, prediction, high-throughput screens or automatic expansion of pathway diagrams; not curated as such by hand; the effect may be indirect

Proteins and sites reported downstream:
Egfr: Tyr871 [REACH; PMID 23119029]

Upstream protein: Nr1h4
Protein name: Bile acid receptor